AGORA2 Bifidobacterium adolescentis ERR2230053: Tyrosine metabolism
Organism: Bifidobacterium adolescentis ERR2230053
3 reactions and 9 genes.

- L-Arogenate + NAD+ ⇌ CO2 + NADH + L-tyrosine in the cytosol. Arogenate dehydrogenase (NAD+) (EC 1.3.1.43), encoded by ERR2230053.contigs.RAST.CDS.2655 or ERR2230053.contigs.RAST.CDS.1159. MetaNetX MNXR7251.
- L-Arogenate + NADP+ ⇌ CO2 + NADPH + L-tyrosine in the cytosol. Arogenate dehydrogenase (NADP+) (EC 1.3.1.78), encoded by ERR2230053.contigs.RAST.CDS.1159 or ERR2230053.contigs.RAST.CDS.2655. MetaNetX MNXR8606.
- 2-Oxoglutarate + L-tyrosine ⇌ 3-(4-hydroxyphenyl)pyruvate + L-glutamate in the cytosol. Tyrosine Transaminase (EC 2.6.1.1, 2.6.1.5, 2.6.1.57, 2.6.1.9), encoded by (ERR2230053.contigs.RAST.CDS.153 or ERR2230053.contigs.RAST.CDS.1602 or ERR2230053.contigs.RAST.CDS.3206 or ERR2230053.contigs.RAST.CDS.1232 or ERR2230053.contigs.RAST.CDS.3260) or (ERR2230053.contigs.RAST.CDS.3260 or ERR2230053.contigs.RAST.CDS.1232) or (unknown gene and (ERR2230053.contigs.RAST.CDS.2584 or ERR2230053.contigs.RAST.CDS.416)). KEGG R00734; MetaNetX MNXR105000.

Genes: ERR2230053.contigs.RAST.CDS.2655, ERR2230053.contigs.RAST.CDS.1159, ERR2230053.contigs.RAST.CDS.153, ERR2230053.contigs.RAST.CDS.1602, ERR2230053.contigs.RAST.CDS.3206, ERR2230053.contigs.RAST.CDS.1232, ERR2230053.contigs.RAST.CDS.3260, ERR2230053.contigs.RAST.CDS.2584, ERR2230053.contigs.RAST.CDS.416